Organism: Gillisella taibaishanensis. Proteins placed by automatic annotation (unreviewed entries).

Sub-pathway: heme A from heme O
Step 1 of 1: heme a synthase (EC 1.17.99.9). Genes: ctaA (BJF91_03555, A0A1Q8ZZ41)
  Fe(II)-heme o + 2 A + H2O = Fe(II)-heme a + 2 AH2 [RHEA:63388]

Pathway: heme A biosynthesis (porphyrin-containing compound metabolism) in Gillisella taibaishanensis.
